Organism: Medicago truncatula
Source: MapMan bin assignment (PLAZA 5.0)

Genes assigned to this bin (5):
Medtr1g069715, Medtr2g041190, Medtr2g047875, Medtr7g097170, Medtr8g019700

MapMan bin: Vesicle trafficking > endocytic trafficking > ESCRT-mediated sorting > ESCRT-III complex > component VPS2/CHMP2
Identifier: 22.4.1.3.3
Parent bin: Vesicle trafficking > endocytic trafficking > ESCRT-mediated sorting > ESCRT-III complex
